L-valine biosynthesis in Paludibacterium purpuratum

Class: Amino-acid biosynthesis. Proteins placed by automatic annotation (unreviewed entries).

Sub-pathway: L-valine from pyruvate
Step 1 of 4: acetolactate synthase (EC 2.2.1.6). Genes: DFP86_10468 (A0A4R7B751), DFP86_10469 (A0A4R7B793)
  2 pyruvate + H(+) = (2S)-2-acetolactate + CO2 [RHEA:25249]
Step 2 of 4: ketol-acid reductoisomerase (NADP(+)) (EC 1.1.1.86); ketol-acid reductoisomerase [NAD(P)(+)] (EC 1.1.1.383). Genes: ilvC (DFP86_10470, A0A4R7B9B9)
  (2R)-2,3-dihydroxy-3-methylbutanoate + NADP(+) = (2S)-2-acetolactate + NADPH + H(+) [RHEA:22068]
  (2R,3R)-2,3-dihydroxy-3-methylpentanoate + NADP(+) = (S)-2-ethyl-2-hydroxy-3-oxobutanoate + NADPH + H(+) [RHEA:13493]
Step 3 of 4: dihydroxy-acid dehydratase (EC 4.2.1.9). Genes: ilvD (DFP86_109154, A0A4V3DUW5)
  (2R,3R)-2,3-dihydroxy-3-methylpentanoate = (S)-3-methyl-2-oxopentanoate + H2O [RHEA:27694]
  (2R)-2,3-dihydroxy-3-methylbutanoate = 3-methyl-2-oxobutanoate + H2O [RHEA:24809]
Step 4 of 4: branched-chain-amino-acid transaminase (EC 2.6.1.42). Genes: ilvE (DFP86_102102, A0A4R7BAL4)
  L-leucine + 2-oxoglutarate = 4-methyl-2-oxopentanoate + L-glutamate [RHEA:18321]
  L-isoleucine + 2-oxoglutarate = (S)-3-methyl-2-oxopentanoate + L-glutamate [RHEA:24801]
  L-valine + 2-oxoglutarate = 3-methyl-2-oxobutanoate + L-glutamate [RHEA:24813]
